BnaC08g48600D targets
Brassica napus, PlantRegMap

Method: promoter motif matches that lie in conserved elements or pass the FunTFBS conservation filter

Targets with a functional binding site (FunTFBS) (114):
BnaA03g29410D, BnaC06g26820D, BnaC09g36370D, BnaC02g06690D, BnaA10g13510D, BnaA05g37400D, BnaC04g41130D, BnaA04g12920D, BnaA10g19300D, BnaA09g38740D, BnaA10g27520D, BnaC05g45470D, BnaC08g12740D, BnaA01g19150D, BnaA10g05280D, BnaC03g72140D, BnaC06g00030D, BnaA09g35260D, BnaCnng50760D, BnaC09g49510D, BnaC09g02560D, BnaC01g27720D, BnaA10g21820D, BnaA06g20850D, BnaA09g06840D,
BnaC03g18260D, BnaA09g08060D, BnaA08g08880D, BnaC06g34880D, BnaA10g12700D, BnaC08g15110D, BnaC07g44690D, BnaA09g49190D, BnaA07g25080D, BnaA07g25070D, BnaC03g34680D, BnaCnng33380D, BnaA07g15160D, BnaC05g17710D, BnaA03g52850D, BnaC03g62140D, BnaA05g11950D, BnaA03g23070D, BnaA02g05100D, BnaA01g03620D, BnaC02g31740D, BnaAnng27090D, BnaCnng06870D, BnaC04g34970D, BnaC04g11350D,
BnaA07g31190D, BnaA09g30660D, BnaA10g13820D, BnaC05g24060D, BnaC07g06890D, BnaAnng14320D, BnaAnng07570D, BnaC08g43490D, BNAA05G13000D, BnaC02g41070D, BnaCnng21200D, BnaC03g77170D, BnaA05g33550D, BnaAnng03180D, BnaA03g15030D, BnaA07g28510D, BnaAnng24810D, BnaC03g39080D, BnaC06g31110D, BnaA09g02810D, BnaA02g32360D, BnaA09g08050D, BnaA10g15690D, BnaA04g13280D, BnaCnng06880D,
BnaC06g21930D, BnaC07g07830D, BnaA04g12460D, BnaA10g05100D, BnaC08g18580D, BnaC06g01280D, BnaC06g31090D, BnaC02g15310D, BnaA05g06820D, BnaC09g46170D, BnaA08g25100D, BnaA03g58750D, BnaC08g03290D, BnaA04g21240D, BnaA05g07530D, BnaA09g11560D, BnaC05g10730D, BnaCnng13910D, BnaA01g01130D, BnaC08g17170D, BnaC04g08360D, BnaC03g45710D, BnaC01g35860D, BnaC03g18050D, BnaA06g23370D,
BnaA08g02980D, BnaC09g53580D, BnaC08g26010D, BnaA05g36390D, BnaA01g04410D, BnaA03g50850D, BNACNNG61640D, BnaA09g33140D, BnaAnng22150D, BnaC03g18070D, BnaCnng26420D, BnaC08g16160D, BnaC04g51130D, BnaC06g20870D
